Organism: Zea mays Ki3
Source: MaizeGDB_E2P2_Ki3 E2P2 pathway table (computationally predicted pathway/genome database)

Reactions in order:
1. sulfite + dioxygen + H2O => hydrogen peroxide + sulfate (EC 1.8.3.1)
   enzyme: sulfite oxidase, encoded by Zm00029ab037570

Genes (1): Zm00029ab037570

This is the pathway sulfite oxidation IV

Identifier: PWY-5326
Pathway class: Sulfite Oxidation
Evidence in the reference record: computational

Summary (from the reference record of this pathway):
General background: Sulfite is generated endogenously by the metabolism of sulfur-containing amino acids such as methionine and cysteine. In addition, sulfite is formed from sulfur dioxide, an environmental pollutant, and is provided exogenously, either as a constituent of certain fruits, or as a preservative in dried fruits, vegetables and wine [PMID 8586770] [PMID 16407262]. Sulfite in excess will cause damage to the organism, by breaking disulfide bridges (sulfitolysis), forming metabolic inhibitors such as hydroxysulfonates and interfere with the availability of essential cations required for nutrition. About the pathway: Sulfite oxidation is different in plants and animals. In vertebrates the role of sulfite oxidation lays in the detoxification of sulfite derived from the decomposition of sulfur-containing amino acids. Plants assimilate sulfur by reducing sulfate via sulfite to sulfide to form cysteine. One major point is the different location of sulfite oxidase (SO). The enzyme is found in vertebrates in the mitochondria whereas the plant SO has been localized to the peroxisome [PMID 15653809]. Sulfite oxidation constitutes a converse pathway to sulfate assimilation which has been found in chloroplasts. Therefore, peroxisomal sulfite detoxification solves the problem of having two counteracting pathways in the same cell compartment [PMID 16307306]. In contrast to its animal counterpart SO lacks the heme domain, hence being the only known Mo enzyme that possesses no other redox-active centers [PMID 11598126]. It has been demonstrated that the reaction catalyzed by sulfite oxidase involves the conversion of molecular oxygen into hydrogen peroxide [PMID 16407262]. While sulfite produced during the process of sulfate assimilation is fast converted into sulfide, SO has been discussed to serve as 'safety valve' to detoxify increased levels of sulfite [PMID 16307306] which would be harmful to plants. Under such conditions (high sulfite concentration) the catalase in the peroxisomes is inhibited and excess hydrogen peroxide adds sulfite oxidizing capacities in a non-enzymatically way, hence both enzymatic and non-enzymatic steps are involved in the sulfite oxidation in plants [PMID 16407262].
